Pathway: Monobactam biosynthesis - Caulifigura coniformis
KEGG pathway ccos00261
Organism: Caulifigura coniformis (Prokaryotes > Bacteria > Planctomycetota > Caulifigura)
Derived from the reference map by orthology, which does not show that the pathway is active here.
Only part of this genome's gene assignments is listed here.
Class: Metabolism > Biosynthesis of other secondary metabolites

Reactions
L-Aspartate => 4-Phospho-L-aspartate. ATP + L-Aspartate <=> ADP + 4-Phospho-L-aspartate (R00480, EC 2.7.2.4). Catalysed by aspartate kinase: lysC (Pan44_12240).
Sulfate => Adenylyl sulfate. ATP + Sulfate <=> Diphosphate + Adenylyl sulfate (R00529, EC 2.7.7.4). Catalysed by sulfate adenylyltransferase: sat (Pan44_41870).
Pyruvate + L-Aspartate 4-semialdehyde => (2S,4S)-4-Hydroxy-2,3,4,5-tetrahydrodipicolinate. L-Aspartate 4-semialdehyde + Pyruvate <=> (2S,4S)-4-Hydroxy-2,3,4,5-tetrahydrodipicolinate + H2O (R10147, EC 4.3.3.7). Catalysed by 4-hydroxy-tetrahydrodipicolinate synthase: dapA_1 (Pan44_38340), yagE_2 (Pan44_46810), dapA_2 (Pan44_47240).
(2S,4S)-4-Hydroxy-2,3,4,5-tetrahydrodipicolinate => 2,3,4,5-Tetrahydrodipicolinate. 2,3,4,5-Tetrahydrodipicolinate + NAD+ + H2O <=> (2S,4S)-4-Hydroxy-2,3,4,5-tetrahydrodipicolinate + NADH + H+ (R04198, EC 1.17.1.8). Catalysed by 4-hydroxy-tetrahydrodipicolinate reductase: dapB (Pan44_31840).
(2S,4S)-4-Hydroxy-2,3,4,5-tetrahydrodipicolinate => 2,3,4,5-Tetrahydrodipicolinate. 2,3,4,5-Tetrahydrodipicolinate + NADP+ + H2O <=> (2S,4S)-4-Hydroxy-2,3,4,5-tetrahydrodipicolinate + NADPH + H+ (R04199, EC 1.17.1.8). Catalysed by 4-hydroxy-tetrahydrodipicolinate reductase: dapB.

Other genes on the map
asd2 (Pan44_08990): aspartate-semialdehyde dehydrogenase [K00133; EC 1.2.1.11]
